Regulon: LOC104224672 targets
Species: Nicotiana sylvestris
Database: PlantRegMap

Genes with the motif in their promoter (400):
LOC104209952, LOC104210044, LOC104210086, LOC104210126, LOC104210143, LOC104210174, LOC104210292, LOC104210305, LOC104210324, LOC104210346, LOC104210368, LOC104210374, LOC104210414, LOC104210421, LOC104210777, LOC104210896, LOC104211141, LOC104211188, LOC104211214, LOC104211396, LOC104211525, LOC104211535, LOC104211542, LOC104211552, LOC104211638,
LOC104211734, LOC104211857, LOC104211956, LOC104212052, LOC104212136, LOC104212189, LOC104212351, LOC104212353, LOC104212744, LOC104212745, LOC104212765, LOC104212829, LOC104212900, LOC104212951, LOC104213022, LOC104213121, LOC104213130, LOC104213150, LOC104213282, LOC104213859, LOC104213871, LOC104214004, LOC104214042, LOC104214061, LOC104214069,
LOC104214151, LOC104214175, LOC104214260, LOC104214353, LOC104214473, LOC104214560, LOC104214707, LOC104214987, LOC104215045, LOC104215138, LOC104215191, LOC104215352, LOC104215482, LOC104215714, LOC104216092, LOC104216148, LOC104216150, LOC104216268, LOC104216288, LOC104216521, LOC104216580, LOC104216612, LOC104216676, LOC104216682, LOC104216760,
LOC104216781, LOC104216814, LOC104216854, LOC104217010, LOC104217288, LOC104217352, LOC104217695, LOC104217703, LOC104217762, LOC104217770, LOC104218066, LOC104218125, LOC104218126, LOC104218196, LOC104218219, LOC104218236, LOC104218400, LOC104218546, LOC104219176, LOC104219275, LOC104219320, LOC104219529, LOC104219656, LOC104219687, LOC104219689,
LOC104219902, LOC104219977, LOC104219984, LOC104220010, LOC104220026, LOC104220398, LOC104220545, LOC104220617, LOC104220739, LOC104220842, LOC104221353, LOC104221451, LOC104221513, LOC104221631, LOC104221633, LOC104221636, LOC104221664, LOC104221704, LOC104221822, LOC104221883, LOC104221896, LOC104221933, LOC104221957, LOC104222189, LOC104222222,
LOC104222464, LOC104222532, LOC104222560, LOC104222643, LOC104222695, LOC104222772, LOC104222795, LOC104223006, LOC104223040, LOC104223263, LOC104223303, LOC104223451, LOC104223525, LOC104223558, LOC104223935, LOC104223993, LOC104224041, LOC104224666, LOC104224735, LOC104224766, LOC104224857, LOC104224947, LOC104225014, LOC104225086, LOC104225151,
LOC104225269, LOC104225281, LOC104225402, LOC104225406, LOC104225482, LOC104225517, LOC104225636, LOC104225903, LOC104226021, LOC104226096, LOC104226328, LOC104226445, LOC104226473, LOC104226568, LOC104226990, LOC104227055, LOC104227119, LOC104227164, LOC104227280, LOC104227374, LOC104227826, LOC104227898, LOC104227915, LOC104227952, LOC104228118,
LOC104228581, LOC104228592, LOC104228712, LOC104228763, LOC104228847, LOC104228896, LOC104228962, LOC104229190, LOC104229263, LOC104229287, LOC104229367, LOC104229848, LOC104229898, LOC104229944, LOC104230109, LOC104230146, LOC104230306, LOC104230647, LOC104230667, LOC104230792, LOC104230969, LOC104231181, LOC104231201, LOC104231278, LOC104231333,
LOC104231546, LOC104231663, LOC104231788, LOC104231855, LOC104231857, LOC104232050, LOC104232199, LOC104232267, LOC104232538, LOC104232540, LOC104232597, LOC104232622, LOC104232728, LOC104232804, LOC104232985, LOC104233008, LOC104233027, LOC104233059, LOC104233180, LOC104233251, LOC104233337, LOC104233619, LOC104233657, LOC104233697, LOC104233775,
LOC104233913, LOC104234497, LOC104234594, LOC104234650, LOC104234719, LOC104235176, LOC104235196, LOC104235413, LOC104235426, LOC104235614, LOC104235875, LOC104236027, LOC104236044, LOC104236092, LOC104236120, LOC104236145, LOC104236235, LOC104236498, LOC104236543, LOC104236577, LOC104236613, LOC104236647, LOC104236650, LOC104236703, LOC104236795,
LOC104236838, LOC104236944, LOC104236964, LOC104236982, LOC104237005, LOC104237063, LOC104237158, LOC104237169, LOC104237197, LOC104237257, LOC104237510, LOC104237555, LOC104237558, LOC104237633, LOC104237651, LOC104238263, LOC104238284, LOC104238287, LOC104238313, LOC104238341, LOC104238506, LOC104238524, LOC104238545, LOC104238634, LOC104238652,
LOC104238700, LOC104238750, LOC104239009, LOC104239040, LOC104239330, LOC104239367, LOC104239383, LOC104239474, LOC104239519, LOC104239521, LOC104239543, LOC104239790, LOC104239853, LOC104239966, LOC104240062, LOC104240097, LOC104240251, LOC104240352, LOC104240396, LOC104240448, LOC104240846, LOC104241140, LOC104241223, LOC104241285, LOC104241803,
LOC104241863, LOC104241906, LOC104241907, LOC104241986, LOC104242315, LOC104242317, LOC104242702, LOC104242739, LOC104242931, LOC104243303, LOC104243305, LOC104243354, LOC104243420, LOC104243469, LOC104243473, LOC104243494, LOC104243583, LOC104243601, LOC104243651, LOC104243696, LOC104243793, LOC104243858, LOC104243913, LOC104243970, LOC104244018,
LOC104244330, LOC104244376, LOC104244513, LOC104244621, LOC104244725, LOC104244863, LOC104244883, LOC104244884, LOC104244914, LOC104244931, LOC104244960, LOC104244995, LOC104245134, LOC104245277, LOC104245284, LOC104245422, LOC104245516, LOC104245639, LOC104245850, LOC104245922, LOC104246041, LOC104246065, LOC104246069, LOC104246226, LOC104246365,
LOC104246369, LOC104246378, LOC104246396, LOC104246584, LOC104246750, LOC104246833, LOC104246902, LOC104246906, LOC104246914, LOC104246954, LOC104247065, LOC104247144, LOC104247213, LOC104247434, LOC104247528, LOC104247631, LOC104247640, LOC104247668, LOC104247813, LOC104247934, LOC104248026, LOC104248095, LOC104248253, LOC104248499, LOC104248531,
LOC104248538, LOC104248709, LOC104248817, LOC104248854, LOC104248935, LOC104249001, LOC104249031, LOC104249163, LOC104249254, LOC104249375, LOC104249534, LOC104249844, LOC104250058, petB, psbH, psbN, rps19, TRNAD-GUC, TRNAF-GAA, TRNAK-CUU, TRNAL-UAG, TRNAP-UGG, TRNAR-CCG, TRNAR-UCG, TRNAV-AAC
